Thiamine biosynthesis in Lactobacillus acidophilus NCFM

Genome GCF_000011985.1 (Bacilli); 3 of 11 orthologous groups present.

- ThiD, Hydroxymethylpyrimidine/phosphomethylpyrimidine kinase (COG0351; EC 2.7.1.49;EC 2.7.4.7): LBA_RS09150 (WP_003549612.1, 272 aa)
- ThiI, Adenylyl- and sulfurtransferase ThiI (COG0301; EC 2.8.1.4): LBA_RS04050 (WP_003546762.1, 405 aa)
- ThiN, Thiamine pyrophosphokinase (COG1564; EC 2.7.6.2): LBA_RS06505 (WP_011254415.1, 228 aa)
Not found in this genome: ThiC (COG0422), ThiS (COG2104), ThiE (COG0352), ThiG (COG2022), ThiH (COG1060), ThiL (COG0611), ThiM (COG2145), ThiR (COG1992)
